Protein translocation > chloroplast > inner envelope TIC translocation system > redox regulon complex
Oryza sativa Japonica Group, MapMan bin assignment (MapMan store resource 541)

Identifier: 23.1.3.5
Parent bin: Protein translocation > chloroplast > inner envelope TIC translocation system
Child terms with annotated genes: Protein translocation > chloroplast > inner envelope TIC translocation system > redox regulon complex > component Tic32 (1); Protein translocation > chloroplast > inner envelope TIC translocation system > redox regulon complex > component Tic55 (1); Protein translocation > chloroplast > inner envelope TIC translocation system > redox regulon complex > component Tic62 (1)

Protein translocation > chloroplast > inner envelope TIC translocation system > redox regulon complex > component Tic32 (1):
LOC4347912

Protein translocation > chloroplast > inner envelope TIC translocation system > redox regulon complex > component Tic55 (1):
- LOC4330982 (protein TIC 55, chloroplastic)

Protein translocation > chloroplast > inner envelope TIC translocation system > redox regulon complex > component Tic62 (1):
- LOC4347935 (protein TIC 62, chloroplastic-like)
